Quinolate metabolism in Leiothrix lutea

Class: Secondary metabolite metabolism. Proteins placed by automatic annotation (unreviewed entries).

Member: aminocarboxymuconate-semialdehyde decarboxylase (EC 4.1.1.45). Genes: Acmsd (LEILUT_R13195, A0A7L1ZCS6)
  (2Z,4Z)-2-amino-3-carboxymuconate 6-semialdehyde + H(+) = 2-aminomuconate 6-semialdehyde + CO2 [RHEA:16557]
